# Pantothenate and CoA biosynthesis - Intestinimonas butyriciproducens
KEGG pathway ibu00770
Organism: Intestinimonas butyriciproducens (Prokaryotes > Bacteria > Clostridia > Intestinimonas)
Derived from the reference map by orthology, which does not show that the pathway is active here.
Class: Metabolism > Metabolism of cofactors and vitamins

Coenzyme A biosynthesis, pantothenate => CoA (module M00120, complete in this genome)
1) Pantothenate => D-4'-Phosphopantothenate. ATP + Pantothenate <=> ADP + D-4'-Phosphopantothenate (R03018, EC 2.7.1.33). Catalysed by type III pantothenate kinase: IB211_01642, IB211_02027c, IB211_01307.
2) D-4'-Phosphopantothenate => (R)-4'-Phosphopantothenoyl-L-cysteine. CTP + D-4'-Phosphopantothenate + L-Cysteine <=> CMP + Diphosphate + (R)-4'-Phosphopantothenoyl-L-cysteine (R04231, EC 6.3.2.5). Catalysed by phosphopantothenoylcysteine decarboxylase / phosphopantothenate---cysteine ligase: IB211_01305c.
3) (R)-4'-Phosphopantothenoyl-L-cysteine => Pantetheine 4'-phosphate. (R)-4'-Phosphopantothenoyl-L-cysteine <=> Pantetheine 4'-phosphate + CO2 (R03269, EC 4.1.1.36). Catalysed by phosphopantothenoylcysteine decarboxylase / phosphopantothenate---cysteine ligase: IB211_01305c.
4) Pantetheine 4'-phosphate <=> Dephospho-CoA. ATP + Pantetheine 4'-phosphate <=> Diphosphate + Dephospho-CoA (R03035, EC 2.7.7.3). Catalysed by pantetheine-phosphate adenylyltransferase: IB211_01022.
5) Dephospho-CoA => CoA. ATP + Dephospho-CoA <=> ADP + CoA (R00130, EC 2.7.1.24). Catalysed by dephospho-CoA kinase: IB211_01777c.

Further reactions
2-Dehydropantoate <=> (R)-Pantoate. (R)-Pantoate + NADP+ <=> 2-Dehydropantoate + NADPH + H+ (R02472, EC 1.1.1.169). Catalysed by 2-dehydropantoate 2-reductase: IB211_02341c, IB211_00521.
L-Valine <=> 3-Methyl-2-oxobutanoic acid. L-Valine + 2-Oxoglutarate <=> 3-Methyl-2-oxobutanoic acid + L-Glutamate (R01214, EC 2.6.1.42). Catalysed by branched-chain amino acid aminotransferase: IB211_03209c.
3-Aminopropanal => beta-Alanine. 3-Aminopropanal + NAD+ + H2O <=> beta-Alanine + NADH + H+ (R00904, EC 1.2.1.3). Catalysed by aldehyde dehydrogenase (NAD+): IB211_02884, IB211_02280.
Pantetheine 4'-phosphate <=> Dephospho-CoA. Dephospho-CoA + H2O <=> Pantetheine 4'-phosphate + AMP (R03036, EC 3.6.1.9). Catalysed by nucleoside triphosphate diphosphatase: IB211_00404.
CoA + Apo-[acyl-carrier protein] => Acyl-carrier protein + Adenosine 3',5'-bisphosphate. CoA + Apo-[acyl-carrier protein] <=> Adenosine 3',5'-bisphosphate + Acyl-carrier protein (R01625, EC 2.7.8.-). Catalysed by 4'-phosphopantetheinyl transferase: IB211_00879c.
Pyruvate => (S)-2-Acetolactate. (S)-2-Acetolactate + CO2 <=> 2 Pyruvate (R00226, EC 2.2.1.6). Catalysed by acetolactate synthase I/II/III large subunit: IB211_00681c; acetolactate synthase I/III small subunit: IB211_00680c.
(S)-2-Acetolactate => (R)-2,3-Dihydroxy-3-methylbutanoate. (R)-2,3-Dihydroxy-3-methylbutanoate + NADP+ <=> (S)-2-Acetolactate + NADPH + H+ (R04439, EC 1.1.1.86). Catalysed by ketol-acid reductoisomerase: IB211_00679c.
(R)-2,3-Dihydroxy-3-methylbutanoate => 3-Methyl-2-oxobutanoic acid. (R)-2,3-Dihydroxy-3-methylbutanoate <=> 3-Methyl-2-oxobutanoic acid + H2O (R04441, EC 4.2.1.9). Catalysed by dihydroxy-acid dehydratase: IB211_00676c, IB211_01039.
5,6-Dihydrouracil => 3-Ureidopropionate. 5,6-Dihydrouracil + H2O <=> 3-Ureidopropionate (R02269, EC 3.5.2.2). Catalysed by dihydropyrimidinase: IB211_03349.
Pantetheine => Pantetheine 4'-phosphate. ATP + Pantetheine <=> ADP + Pantetheine 4'-phosphate (R02971, EC 2.7.1.33). Catalysed by type III pantothenate kinase: IB211_01642, IB211_02027c, IB211_01307.
N-((R)-Pantothenoyl)-L-cysteine => (R)-4'-Phosphopantothenoyl-L-cysteine. ATP + N-((R)-Pantothenoyl)-L-cysteine <=> ADP + (R)-4'-Phosphopantothenoyl-L-cysteine (R04391, EC 2.7.1.33). Catalysed by type III pantothenate kinase: IB211_01642, IB211_02027c, IB211_01307.

Modules complete in this genome
Valine/isoleucine biosynthesis, pyruvate => valine / 2-oxobutanoate => isoleucine (M00019)
Coenzyme A biosynthesis, pantothenate => CoA (M00120)
